Gut microbiome atlas model msp_1056: Nitrotoluene degradation
Organism: unclassified Sutterella (metagenomic species pangenome msp_1056)
3 reactions.
The model file names no subsystems; reactions are grouped by the subsystem or pathway that their identifiers have in BiGG, VMH, KEGG or MetaCyc, so a group may be only a fragment of its pathway.

- 2 NADPH + 2 H+ + Trinitrotoluene -> H2O + 2 NADP + 4-Hydroxylamino-2,6-dinitrotoluene in the cytosol. rxn07804 (EC 1.-.-.-), no gene assigned.
- 2 NADH + 2 H+ + Trinitrotoluene -> H2O + 2 NAD + 4-Hydroxylamino-2,6-dinitrotoluene in the cytosol. rxn07807 (EC 1.-.-.-), no gene assigned.
- 2 NADH + 2 H+ + Trinitrotoluene <-> H2O + 2 NAD + 2-Hydroxylamino-4,6-dinitrotoluene in the cytosol. rxn07832 (EC 1.-.-.-), no gene assigned.